27 > 14 > 3 > 2
Solanum tuberosum, MapMan bin assignment (Mercator4 v7, UniTato)

Identifier: 27.14.3.2
Parent bin: 27 > 14 > 3

Genes assigned to this bin (8):
Soltu.DM.01G042220, Soltu.DM.05G018350, Soltu.DM.07G017180, Soltu.DM.07G017190, Soltu.DM.07G017200, Soltu.DM.07G017210, Soltu.DM.07G017220, Soltu.DM.07G026500
